Cell cycle organisation > DNA replication > maturation > ribonuclease H2 complex > subunit C
Asparagus officinalis, MapMan bin assignment (PLAZA 5.0)

Identifier: 13.2.4.1.3
Parent bin: Cell cycle organisation > DNA replication > maturation > ribonuclease H2 complex

Genes assigned to this bin (1):
- evm.TU.AsparagusV1_06.104.V1.1
